Organism: Zea mays M162W
Source: MaizeGDB_E2P2_M162W E2P2 pathway table (computationally predicted pathway/genome database)

Reactions in order:
1. 2 ATP + hydrogen carbonate + ammonium => 2 ADP + phosphate + carbamoyl phosphate + 2 H+ (EC 6.3.4.16)
   no enzyme is linked to this step in the database
2. L-ornithine + carbamoyl phosphate <=> H+ + L-citrulline + phosphate (EC 2.1.3.3)
   enzyme: ornithine carbamoyltransferase, encoded by Zm00033ab132880, Zm00033ab200140, Zm00033ab237760, Zm00033ab237790, Zm00033ab266860, Zm00033ab277150, Zm00033ab277170, Zm00033ab381820, Zm00033ab426420
   follows step 5
3. L-aspartate + L-citrulline + ATP => H+ + L-arginino-succinate + diphosphate + AMP (EC 6.3.4.5)
   enzyme: argininosuccinate synthase, encoded by Zm00033ab435500
4. L-arginino-succinate => L-arginine + fumarate (EC 4.3.2.1)
   enzyme: argininosuccinate lyase, encoded by Zm00033ab419050
5. H2O + L-arginine => urea + L-ornithine (EC 3.5.3.1)
   enzyme: arginase, encoded by Zm00033ab443450

Genes (12): Zm00033ab132880, Zm00033ab200140, Zm00033ab237760, Zm00033ab237790, Zm00033ab266860, Zm00033ab277150, Zm00033ab277170, Zm00033ab381820, Zm00033ab426420, Zm00033ab435500, Zm00033ab419050, Zm00033ab443450

Pathway name: urea cycle

Identifier: PWY-4984
Synonyms: Krebs ornithine cycle; Krebs-Henseleit cycle
Pathway class: Nitrogen Compound Metabolism
Evidence in the reference record: computational

Summary (from the reference record of this pathway):
General background: L-arginine is an essential protein amino acid which is involved in a variety of vital cellular and developmental functions and is metabolized in several pathways, e.g. in the urea cycle (this pathway). Arginine contributes to the biosynthesis of polyamines (compare superpathway of polyamine biosynthesis), represents a storage and transport form of nitrogen and is a precursor for the formation of the signaling molecule nitric oxide (NO) (see citrulline-nitric oxide cycle) [PMID 13958361]. It has been shown that in plants arginine embodies the highest amount of free amino acid nitrogen which can reach up to 50% in developing seedlings [PMID 16666818]. In this cycle urea is formed from two amino groups stemming from arginine and ammonia. In comparison to ammonia urea is a rather nontoxic compound and may serve as storage compound for recyclable nitrogen. About the pathway: Most but not all enzymes involved in the urea cycle have been characterized in plants. While information about argininosuccinate synthase and carbamoyl phosphate synthase (ammonia) remains sparse the three residual enzymes, ornithine carbamoyltransferase, argininosuccinate lyase and arginase have been distinguished in Arabidopsis thaliana. The cDNA encoding for ornithine carbamoyltransferase (OTC) catalyzing the formation of citrulline has been identified from a T-DNA-tagged mutant [PMID 10561504] and the argininosuccinate lyase, the enzyme that reversibly converts argininosuccinate to arginine and fumarate has been partially purified from Arabidopsis [PMID 17651442]. The last step in the pathway the hydrolyzation of arginine to form ornithine under the liberation of urea is catalyzed by arginase. The enzymatic activity has bee confirmed by functional complementation of an arginase-deficient yeast mutant [PMID 7770544]. Arginase has been localized to mitochondria in soybean [PMID 10787060] which is also expected to be the case for other plants. Therefore arginine must enter the mitochondrion for further metabolization (e.g. arginase), and the resulting ornithine is exported from this organelle indicating the existence of amino acid transporters involved in the pathway. Recently mitochondrial transporters specific for arginine have been found and characterized in Arabidopsis supporting the current view of the pathway [PMID 16730327].
